Pyruvate fermentation to lactate in Azospirillum palustre

Class: Fermentation. Proteins placed by automatic annotation (unreviewed entries).

Sub-pathway: (S)-lactate from pyruvate
Step 1 of 1: L-lactate dehydrogenase (EC 1.1.1.27). Genes: ldh (CRT60_34000, A0A2B8B9Z2)
  (S)-lactate + NAD(+) = pyruvate + NADH + H(+) [RHEA:23444]
